L-arginine degradation via ADI pathway in Vibrio sagamiensis NBRC 104589

Class: Amino-acid degradation. Proteins placed by automatic annotation (unreviewed entries).

Sub-pathway: carbamoyl phosphate from L-arginine
Step 1 of 2: arginine deiminase (EC 3.5.3.6). Genes: arcA (VSA01S_21030, A0A511QFC6)
  L-arginine + H2O = L-citrulline + NH4(+) [RHEA:19597]
